Phospholipid biosynthesis in Ferrovum myxofaciens

Genome GCF_013181415.1 (Betaproteobacteria); 7 of 8 orthologous groups present.

- PlsC, 1-acyl-sn-glycerol-3-phosphate acyltransferase (COG0204; EC 2.3.1.51): HO274_RS02815 (WP_273121310.1, 926 aa), HO274_RS05745 (WP_273122076.1, 253 aa), HO274_RS08180 (WP_273118613.1, 243 aa)
- CdsA, CDP-diglyceride synthetase (COG0575; EC 2.7.7.41): HO274_RS06665 (WP_031597813.1, 269 aa)
- Cls, Phosphatidylserine/phosphatidylglycerophosphate/cardiolipin synthase (COG1502; EC 2.7.8.8): HO274_RS04230 (WP_273121688.1, 546 aa)
- Psd, Phosphatidylserine decarboxylase (COG0688; EC 4.1.1.65): HO274_RS03900 (WP_031596592.1, 221 aa)
- PgsA, Phosphatidylglycerophosphate synthase (COG0558; EC 2.7.8.5): HO274_RS01805 (WP_031596117.1, 191 aa)
- PgpA, Phosphatidylglycerophosphatase A (COG1267; EC 3.1.3.27): HO274_RS05975 (WP_051862347.1, 162 aa)
- PgpB, Membrane-associated phospholipid phosphatase (COG0671; EC 3.1.3.27): HO274_RS05770 (WP_273122082.1, 260 aa)
Not found in this genome: PlsB (COG2937)
